AGORA2 Lactobacillus ruminis ERR2221165: Nucleotide salvage pathway
Organism: Lactobacillus ruminis ERR2221165
4 reactions and 4 genes.
Reactions are grouped by the subsystem they have in other AGORA2 strains.

1. Adenine Phosphoribosyltransferase (ADPT), EC 2.4.2.7, 2.4.2.8
   Adenine + 5-Phospho-alpha-D-ribose 1-diphosphate => AMP + Diphosphate  (cytoplasm)
   Genes: ERR2221165.contigs.RAST.CDS.834

2. Guanine Phosphoribosyltransferase (GUAPRT), EC 2.4.2.22, 2.4.2.7, 2.4.2.8
   Guanine + 5-Phospho-alpha-D-ribose 1-diphosphate => GMP + Diphosphate  (cytoplasm)
   Genes: ERR2221165.contigs.RAST.CDS.346

3. Hypoxanthine Phosphoribosyltransferase (Hypoxanthine) (HXPRT), EC 2.4.2.8
   Hypoxanthine + 5-Phospho-alpha-D-ribose 1-diphosphate => IMP + Diphosphate  (cytoplasm)
   Genes: ERR2221165.contigs.RAST.CDS.346

4. uracil phosphoribosyltransferase (UPPRT), EC 2.4.2.9
   5-Phospho-alpha-D-ribose 1-diphosphate + uracil => Diphosphate + UMP  (cytoplasm)
   Genes: ERR2221165.contigs.RAST.CDS.2133 and (ERR2221165.contigs.RAST.CDS.909 or ERR2221165.contigs.RAST.CDS.2133)